Protein biosynthesis > ribosome biogenesis > small ribosomal subunit (SSU) > SSU proteome > component RPS14
Oropetium thomaeum, MapMan bin assignment (PLAZA 5.0)

Identifier: 17.1.3.1.15
Parent bin: Protein biosynthesis > ribosome biogenesis > small ribosomal subunit (SSU) > SSU proteome

Genes assigned to this bin (3):
- Ot_Chr1_gn30510
- Ot_Chr6_g08663
- Ot_Chr6_gn36748
